S-adenosyl-L-methionine biosynthesis in Pelagibacterium lacus

Class: Amino-acid biosynthesis. Proteins placed by automatic annotation (unreviewed entries).

Sub-pathway: S-adenosyl-L-methionine from L-methionine
Step 1 of 1: methionine adenosyltransferase (EC 2.5.1.6). Genes: metK (DVH29_06050, A0A369W3U8)
  L-methionine + ATP + H2O = S-adenosyl-L-methionine + phosphate + diphosphate [RHEA:21080]
